L-serine biosynthesis in Mycena chlorophos

Class: Amino-acid biosynthesis. Proteins placed by automatic annotation (unreviewed entries).

Sub-pathway: L-serine from 3-phospho-D-glycerate
Step 2 of 3: phosphoserine transaminase (EC 2.6.1.52). Genes: HMN09_00442900 (A0A8H6TI16), HMN09_00067000 (A0A8H6WMQ0)
  O-phospho-L-serine + 2-oxoglutarate = 3-phosphooxypyruvate + L-glutamate [RHEA:14329]
  4-(phosphooxy)-L-threonine + 2-oxoglutarate = (R)-3-hydroxy-2-oxo-4-phosphooxybutanoate + L-glutamate [RHEA:16573]
